Organism: Sorghum bicolor
Source: MapMan bin assignment (PLAZA 5.0)

Catalytic component (2):
- LOC8056643 (UDP-N-acetylglucosamine transferase subunit ALG13 homolog)
- LOC8064605 (UDP-N-acetylglucosamine transferase subunit ALG13 homolog)

Membrane-anchor component (2):
LOC8071302 LOC8079892

MapMan bin: Protein modification > glycosylation > N-linked glycosylation > dolichol-phosphate-linked oligosaccharide precursor assembly > ALG13-ALG14 UDP-N-acetylglucosamine transferase heterodimer
Identifier: 18.1.1.4.2
Parent bin: Protein modification > glycosylation > N-linked glycosylation > dolichol-phosphate-linked oligosaccharide precursor assembly
Child terms with annotated genes: Protein modification > glycosylation > N-linked glycosylation > dolichol-phosphate-linked oligosaccharide precursor assembly > ALG13-ALG14 UDP-N-acetylglucosamine transferase heterodimer > catalytic component ALG13 (2); Protein modification > glycosylation > N-linked glycosylation > dolichol-phosphate-linked oligosaccharide precursor assembly > ALG13-ALG14 UDP-N-acetylglucosamine transferase heterodimer > membrane-anchor component ALG14 (2)
